Coenzyme F0 biosynthesis in Halococcus morrhuae DSM 1307

Class: Cofactor biosynthesis. Proteins placed by automatic annotation (unreviewed entries).

Member: 7,8-didemethyl-8-hydroxy-5-deazariboflavin synthase (EC 4.3.1.32). Genes: cofG (C448_03306, M0MUZ2)
  5-amino-5-(4-hydroxybenzyl)-6-(D-ribitylimino)-5,6-dihydrouracil + S-adenosyl-L-methionine = 7,8-didemethyl-8-hydroxy-5-deazariboflavin + 5'-deoxyadenosine + L-methionine + NH4(+) + H(+) [RHEA:55204]
